Organism: Mus musculus (translated from human by orthology)

Regulation collected from pathway and interaction resources:
- Signalling regulators without a cited paper, each activates [this gene product]: Kl, Prkaca, Prkca, Taok2, Wnk1 [KEGG]
- Transcription factors without a cited paper, each regulates transcription of [this gene product]: Esr1 [KEGG, PAZAR, DoRothEA confidence D]
- Binding partners, no direction known: Vdr [KEGG]

Target: Slc7a2
Identifier: P18581
Protein name: Cationic amino acid transporter 2